L-leucine biosynthesis in Hyunsoonleella pacifica

Class: Amino-acid biosynthesis. Proteins placed by automatic annotation (unreviewed entries).

Sub-pathway: L-leucine from 3-methyl-2-oxobutanoate
Step 2 of 4: 3-isopropylmalate dehydratase (EC 4.2.1.33). Genes: leuD (EYD46_05250, A0A4Q9FQE4), leuC (EYD46_05245, A0A4Q9FQV5)
  (2R,3S)-3-isopropylmalate = (2S)-2-isopropylmalate [RHEA:32287]
Step 3 of 4: 3-isopropylmalate dehydrogenase (EC 1.1.1.85). Genes: leuB (EYD46_05260, A0A4Q9FRK0)
  (2R,3S)-3-isopropylmalate + NAD(+) = 4-methyl-2-oxopentanoate + CO2 + NADH [RHEA:32271]
Step 4 of 4: branched-chain-amino-acid transaminase (EC 2.6.1.42). Genes: EYD46_05450 (A0A4Q9FR47)
  L-leucine + 2-oxoglutarate = 4-methyl-2-oxopentanoate + L-glutamate [RHEA:18321]
  L-valine + 2-oxoglutarate = 3-methyl-2-oxobutanoate + L-glutamate [RHEA:24813]
  L-isoleucine + 2-oxoglutarate = (S)-3-methyl-2-oxopentanoate + L-glutamate [RHEA:24801]
